# Cell cycle organisation > mitosis and meiosis > meiotic recombination > meiotic crossover > class I interference-sensitive crossover pathway > accessory protein (BVF1)

Organism: Allium sativum
Source: MapMan bin assignment (PLAZA 5.0)

Genes assigned to this bin (2):
- Asa6G02258
- Asa8G05683

Identifier: 13.3.5.5.1.9
Parent bin: Cell cycle organisation > mitosis and meiosis > meiotic recombination > meiotic crossover > class I interference-sensitive crossover pathway
